EMBL GEMs Streptomyces phaeochromogenes NRRL B 1248: Lipids
Organism: Streptomyces phaeochromogenes NRRL B 1248
6 reactions and 7 genes.
The model file names no subsystems; reactions are grouped by the subsystem or pathway that their identifiers have in BiGG, VMH, KEGG or MetaCyc, so a group may be only a fragment of its pathway.

reaction | equation | compartment | EC | gene rule | PMID
Acetyl CoA C acyltransferase  decanoyl CoA | Acetyl-CoA + Decanoyl CoA ⇌ 3-Oxododecanoyl-CoA + CoA | cytosol | 2.3.1.16 | WP_055612660.1 | -
Acetyl CoA C acyltransferase  dodecanoyl CoA | Acetyl-CoA + Dodecanoyl CoA n C120CoA ⇌ 3-Oxotetradecanoyl-CoA + CoA | cytosol | - | WP_055612660.1 | -
Acyl CoA dehydrogenase  2 methylbutnoyl CoA | O2 + 2 2-Methylbutanoyl-CoA → 2 H2O + 2 Trans-2-Methylbut-2-enoyl-CoA | cytosol | 1.3.99.2 | WP_055610449.1 or WP_055612247.1 | -
Acyl CoA dehydrogenase  decanoyl CoA | NAD+ + Decanoyl CoA ⇌ Trans-Dec-2-enoyl-CoA + H+ + NADH | cytosol | 1.1.1, 1.3.99.3 | OG437_RS11775 or WP_055616230.1 | -
Acyl CoA dehydrogenase  dodecanoyl CoA | NAD+ + Dodecanoyl CoA n C120CoA ⇌ H+ + NADH + Trans Dodec 2 enoyl CoA | cytosol | - | OG437_RS11775 or WP_055616230.1 | -
B-ketoacyl synthetase (n-C14:0) | Acetyl-CoA + 17 H+ + 6 Malonyl-CoA + 12 NADPH → 6 CO2 + 7 CoA + 5 H2O + 12 NADP+ + Tetradecanoate (n-C14:0) | cytosol | 2.3.1.41 | WP_055611751.1 and WP_055612408.1 | -

Genes: WP_055612660.1, WP_055610449.1, WP_055612247.1, OG437_RS11775, WP_055616230.1, WP_055611751.1, WP_055612408.1